Peptide metabolism in Neisseria meningitidis ATCC 13091
Subsystem of AGORA2 Neisseria meningitidis ATCC 13091, a genome-scale metabolic model of Neisseria meningitidis ATCC 13091, version 2.01. It holds 18 reactions and 3 genes.
Reactions are grouped by the subsystem they have in other AGORA2 strains.

1. Hydrolysis of L-alanyl-L-aspartate, EC 3.4.11.23
   L-alanyl-L-aspartate + H2O ⇌ L-alanine + L-aspartate  (cytoplasm)
   Genes: HMPREF0602_RS105295 or HMPREF0602_RS111270 or HMPREF0602_RS110620

2. Hydrolysis of L-alanyl-L-glutamine, EC 3.4.11.23
   L-alanyl-L-glutamine + H2O ⇌ L-alanine + L-glutamine  (cytoplasm)
   Genes: HMPREF0602_RS105295 or HMPREF0602_RS111270 or HMPREF0602_RS110620

3. Hydrolysis of L-alanyl-L-glutamate, EC 3.4.11.23
   L-alanyl-L-glutamate + H2O ⇌ L-alanine + L-glutamate  (cytoplasm)
   Genes: HMPREF0602_RS105295 or HMPREF0602_RS111270 or HMPREF0602_RS110620

4. Hydrolysis of L-alanylglycine, EC 3.4.11.23
   L-alanylglycine + H2O ⇌ L-alanine + Glycine  (cytoplasm)
   Genes: HMPREF0602_RS105295 or HMPREF0602_RS111270 or HMPREF0602_RS110620

5. Hydrolysis of L-alanyl-L-histidine, EC 3.4.11.23
   L-alanyl-L-histidine + H2O ⇌ L-alanine + L-histidine  (cytoplasm)
   Genes: HMPREF0602_RS105295 or HMPREF0602_RS111270 or HMPREF0602_RS110620

6. Hydrolysis of L-alanyl-L-leucine, EC 3.4.11.23
   L-alanyl-L-leucine + H2O ⇌ L-alanine + L-leucine  (cytoplasm)
   Genes: HMPREF0602_RS105295 or HMPREF0602_RS111270 or HMPREF0602_RS110620

7. Hydrolysis of L-alanyl-L-threonine, EC 3.4.11.23
   L-alanyl-L-threonine + H2O ⇌ L-alanine + L-threonine  (cytoplasm)
   Genes: HMPREF0602_RS105295 or HMPREF0602_RS111270 or HMPREF0602_RS110620

8. Hydrolysis of L-methionyl-L-alanine, EC 3.4.11.23
   H2O + L-methionyl-L-alanine ⇌ L-alanine + L-methionine  (cytoplasm)
   Genes: HMPREF0602_RS105295 or HMPREF0602_RS111270 or HMPREF0602_RS110620

9. Hydrolysis of Glycyl-L-methionine, EC 3.4.11.23
   Glycyl-L-methionine + H2O ⇌ Glycine + L-methionine  (cytoplasm)
   Genes: HMPREF0602_RS105295 or HMPREF0602_RS111270 or HMPREF0602_RS110620

10. Hydrolysis of Glycyl-L-asparagine, EC 3.4.11.23
   Glycyl-L-asparagine + H2O ⇌ L-asparagine + Glycine  (cytoplasm)
   Genes: HMPREF0602_RS105295 or HMPREF0602_RS111270 or HMPREF0602_RS110620

11. Hydrolysis of Glycyl-L-aspartate, EC 3.4.11.23
   Glycyl-L-aspartate + H2O ⇌ L-aspartate + Glycine  (cytoplasm)
   Genes: HMPREF0602_RS105295 or HMPREF0602_RS111270 or HMPREF0602_RS110620

12. Hydrolysis of Glycyl-L-glutamine, EC 3.4.11.23
   Glycyl-L-glutamine + H2O ⇌ L-glutamine + Glycine  (cytoplasm)
   Genes: HMPREF0602_RS105295 or HMPREF0602_RS111270 or HMPREF0602_RS110620

13. Hydrolysis of Glycyl-L-glutamate, EC 3.4.11.23
   Glycyl-L-glutamate + H2O ⇌ L-glutamate + Glycine  (cytoplasm)
   Genes: HMPREF0602_RS105295 or HMPREF0602_RS111270 or HMPREF0602_RS110620

14. Hydrolysis of Glycylleucine, EC 3.4.11.2
   Glycylleucine + H2O ⇌ Glycine + L-leucine  (cytoplasm)
   Genes: HMPREF0602_RS105295 or HMPREF0602_RS111270 or HMPREF0602_RS110620

15. Hydrolysis of Glycylphenylalanine, EC 3.4.11.2
   Glycylphenylalanine + H2O ⇌ Glycine + L-phenylalanine  (cytoplasm)
   Genes: HMPREF0602_RS105295 or HMPREF0602_RS111270 or HMPREF0602_RS110620

16. Hydrolysis of Prolylglycine, EC 3.4.13.18
   Glycylproline + H2O ⇌ Glycine + L-proline  (cytoplasm)
   Genes: HMPREF0602_RS105295 or HMPREF0602_RS111270 or HMPREF0602_RS110620

17. Hydrolysis of Glycyl-L-tyrosine, EC 3.4.11.23
   Glycyl-L-tyrosine + H2O ⇌ Glycine + L-tyrosine  (cytoplasm)
   Genes: HMPREF0602_RS105295 or HMPREF0602_RS111270 or HMPREF0602_RS110620

18. Gly-Cys aminopeptidase
   Gly-Cys + H2O → L-cysteine + Glycine  (cytoplasm)
   Genes: HMPREF0602_RS105295 or HMPREF0602_RS111270 or HMPREF0602_RS110620

Genes: HMPREF0602_RS105295, HMPREF0602_RS111270, HMPREF0602_RS110620